Organism: Candidatus Viadribacter manganicus A272, genome GCF_001679665.1 (Alphaproteobacteria); 11 of 16 orthologous groups of one pathway present.

- RsmA, 16S rRNA A1518 and A1519 N6-dimethyltransferase RsmA/KsgA/DIM1 (COG0030; EC 2.1.1.182): ATE48_RS01965 (WP_066767309.1, 277 aa)
  adenosine(1518)/adenosine(1519) in 16S rRNA + 4 S-adenosyl-L-methionine = N(6)-dimethyladenosine(1518)/N(6)-dimethyladenosine(1519) in 16S rRNA + 4 S-adenosyl-L-homocysteine + 4 H(+)
- RsmB, 16S rRNA C967 or C1407 C5-methylase, RsmB/RsmF family (COG0144; EC 2.1.1.176): ATE48_RS02320 (WP_066767435.1, 425 aa), ATE48_RS11990 (WP_066771823.1, 418 aa)
  cytidine(967) in 16S rRNA + S-adenosyl-L-methionine = 5-methylcytidine(967) in 16S rRNA + S-adenosyl-L-homocysteine + H(+)
- RsmD, 16S rRNA G966 N2-methylase RsmD (COG0742; EC 2.1.1.171): ATE48_RS03895 (WP_066768002.1, 187 aa)
  guanosine(966) in 16S rRNA + S-adenosyl-L-methionine = N(2)-methylguanosine(966) in 16S rRNA + S-adenosyl-L-homocysteine + H(+)
- RsmE, 16S rRNA U1498 N3-methylase RsmE (COG1385; EC 2.1.1.193): ATE48_RS03555 (WP_066767867.1, 260 aa)
  uridine(1498) in 16S rRNA + S-adenosyl-L-methionine = N(3)-methyluridine(1498) in 16S rRNA + S-adenosyl-L-homocysteine + H(+)
- RsmG, 16S rRNA G527 N7-methylase RsmG (COG0357; EC 2.1.1.170): ATE48_RS10450 (WP_066771103.1, 213 aa)
  guanosine(527) in 16S rRNA + S-adenosyl-L-methionine = N(7)-methylguanosine(527) in 16S rRNA + S-adenosyl-L-homocysteine
- RmsH, 16S rRNA C1402 N4-methylase RsmH (COG0275; EC 2.1.1.199): ATE48_RS15375 (WP_066772993.1, 324 aa)
  cytidine(1402) in 16S rRNA + S-adenosyl-L-methionine = N(4)-methylcytidine(1402) in 16S rRNA + S-adenosyl-L-homocysteine + H(+)
- RsmI, 16S rRNA C1402 (ribose-2'-O) methylase RsmI (COG0313; EC 2.1.1.198): ATE48_RS10200 (WP_083197284.1, 300 aa)
  cytidine(1402) in 16S rRNA + S-adenosyl-L-methionine = 2'-O-methylcytidine(1402) in 16S rRNA + S-adenosyl-L-homocysteine + H(+)
- RimM, 16S rRNA maturation factor RimM (COG0806): ATE48_RS19280 (WP_083197103.1, 428 aa)
- RsuA, 16S rRNA U516 or 23S rRNA U2605 pseudouridylate synthase RsuA (COG1187; EC 5.4.99.19): ATE48_RS03885 (WP_066767998.1, 250 aa), ATE48_RS13995 (WP_066772509.1, 252 aa)
  uridine(516) in 16S rRNA = pseudouridine(516) in 16S rRNA
- YbeY, 16S rRNA maturation RNase YbeY (COG0319): ATE48_RS10075 (WP_228126575.1, 148 aa)
- RlmE, 16S rRNA U1369 methylase RlmE/FtsJ (COG0293): ATE48_RS02345 (WP_228126747.1, 234 aa)
Not found in this genome: RsmC (COG2813), IMP4 (COG2136), Nop10 (COG2260), Tsr3 (COG2042), GAR1 (COG3277)

Pathway or system: 16S rRNA modification.
